A KEGG organism pathway
Organism: Clostridium saccharobutylicum (Prokaryotes > Bacteria > Clostridia > Clostridium)
The steps and any description are KEGG's general ones. This genome's genes are matched to them by orthology.

Interactions and regulation (reference wiring, genes placed by orthology)
  Sulfate/Thiosulfate is linked to the complex of cysA + cysW + cysU (relation type not given).
  Orthophosphate is linked to the complex of pstB1 + yqgI + yqgH + pstS (relation type not given).
  L-Glutamine is linked to the complex of glnQ1 + glnP1 + glnH1/glnH2 (relation type not given).
  Orthophosphoric monoester is linked to the complex of phnC + phnE/CLSA_c24100 [phnE] + CLSA_c24130 [phnD] (relation type not given).
  Teichoic acid is linked to the complex of abcA + tagG (relation type not given).
  Bacitracin is linked to the complex of bcrA1/bcrA6 + CLSA_c06270 [bcrB] group (CLSA_c06270 [bcrB], CLSA_c06280 [bcrB], CLSA_c40790 [bcrB], CLSA_c40800 [bcrB]) (relation type not given).
  Fe3+ is linked to CLSA_c03760 [afuA] (relation type not given).
  Molybdate is linked to the complex of fbpC + yvgM + yvgL (relation type not given).
  L-Arginine/L-Lysine/L-Histidine is linked to the complex of artP + artQ2 + artM (relation type not given).
  Betaine/Choline/L-Proline is linked to the complex of opuCA + opuCC (relation type not given).
  L-Valine/L-Leucine/L-Isoleucine is linked to the complex of livF1/livF2 + braF1/braF2 + braE1 + livH/CLSA_c33240 [livH] + CLSA_c33250 [livK]/CLSA_c33300 [livK] (relation type not given).
  Melibiose/Raffinose/Isomaltotriose is linked to yurO (relation type not given).
  D-Methionine is linked to the complex of metN + metI + metQ (relation type not given).
  Oligopeptide is linked to the complex of appF + oppD + oppC + oppB + oppA/CLSA_c03880 [oppA] (relation type not given).
  Adenosine/Inosine/Uridine is linked to the complex of CLSA_c38710 [bmpA] + yufQ + yufO + yufP (relation type not given).
  Zinc cation is linked to the complex of CLSA_c40030 [znuC] + CLSA_c40040 [znuB] + CLSA_c05960 [znuA] (relation type not given).
  Methyl beta-D-galactoside is linked to mglB1 group (mglB1, mglB2, mglB3, mglB4, mglB5, mglB6, mglB7, mglB10, mglB11, mglB12, mglB13) (relation type not given).
  AI-2/D-Ribose/D-Xylose is linked to the complex of rbsA/CLSA_c36450 [rbsA] + rbsC1/rbsC2 + rbsB2/CLSA_c36430 [rbsB] (relation type not given).
  D-Galactofuranose is linked to the complex of rbsB1/ytfQ + ytfR + ytfT/yjfF (relation type not given).
  Cobalt ion is linked to the complex of cbiQ3/CLSA_c17570 [cbiQ] + nikMN/cbiM + CLSA_c17580 [cbiO]/CLSA_c32770 [cbiO] + cbiN (relation type not given).
  Nickel is linked to the complex of cbiQ3/CLSA_c17570 [cbiQ] + nikMN/cbiM + CLSA_c17580 [cbiO]/CLSA_c32770 [cbiO] (relation type not given).
  Biotin is linked to bioY/CLSA_c23520 [bioY]/CLSA_c28140 [bioY] (relation type not given).
  AI-2 is linked to the complex of lsrA + lsrD + lsrC + lsrB (relation type not given).
  Biotin is linked to the complex of ecfT group (ecfT, cbiQ1, cbiQ2, CLSA_c32060 [ecfT]) + ecfA1/ecfA3 + bioY/CLSA_c23520 [bioY]/CLSA_c28140 [bioY] + ecfA2/CLSA_c21620 [ecfA2] (relation type not given).
  myo-Inositol is linked to mocB2 (relation type not given).

Genes
  sbp (CLSA_c38990): sulfate-binding protein Sbp [K23163]
  cysU (CLSA_c38980): sulfate transport system permease protein CysT [K02046]
  cysW (CLSA_c38970): sulfate transport system permease protein CysW [K02047]
  cysA (CLSA_c38960): sulfate/thiosulfate import ATP-binding protein CysA [K02045; EC 7.3.2.3]
  yvgL (CLSA_c26380): putative ABC transporter substrate-binding lipoprotein YvgL [K02020]
  yvgM (CLSA_c26390): putative molybdenum transport system permease protein YvgM [K02018]
  fbpC (CLSA_c26400): Fe(3+) ions import ATP-binding protein FbpC [K02017; EC 7.3.2.5]
  CLSA_c03760: ABC transporter substrate-binding protein [K02012]
  opuCC (CLSA_c14690): carnitine transport binding protein OpuCC [K05845, K05846]
  opuCA (CLSA_c14680): glycine betaine/carnitine/choline transport ATP-binding protein OpuCA [K05847; EC 7.6.2.9]
  yurO (CLSA_c36410): ABC transporter extracellular-binding protein YurO [K10117]
  CLSA_c38710: hypothetical protein [K07335]
  yufP (CLSA_c38690): ABC transporter permease protein YufP [K23535]
  yufQ (CLSA_c38680): ABC transporter permease protein YufQ [K23536]
  yufO (CLSA_c38700): ABC transporter ATP-binding protein YufO [K23537]
  rbsB2 (CLSA_c15910): D-ribose-binding periplasmic protein RbsB [K10439]
  CLSA_c36430: ABC-type sugar transport system, periplasmic component [K10439]
  rbsC1 (CLSA_c15900): ribose transport system permease protein RbsC [K10440]
  rbsC2 (CLSA_c36440): ribose transport system permease protein RbsC [K10440]
  rbsA (CLSA_c15890): ribose import ATP-binding protein RbsA [K10441; EC 7.5.2.7]
  CLSA_c36450: putative ribose/galactose/methyl galactoside import ATP-binding protein [K10441; EC 7.5.2.7]
  rbsD (CLSA_c15880): D-ribose pyranase RbsD [K06726; EC 5.4.99.62]
  rbsB1 (CLSA_c07480): D-ribose-binding protein RbsB [K23508]
  ytfQ (CLSA_c07490): ABC transporter periplasmic-binding protein YtfQ [K23508]
  ytfT (CLSA_c07510): inner membrane ABC transporter permease protein YtfT [K23509]
  yjfF (CLSA_c07520): inner membrane ABC transporter permease protein YjfF [K23509]
  ytfR (CLSA_c07500): ABC transporter ATP-binding protein YtfR [K10820; EC 7.5.2.9]
  mglB1 (CLSA_c04220): D-galactose-binding periplasmic protein MglB [K10540]
  mglB2 (CLSA_c07650): D-galactose-binding periplasmic protein MglB [K10540]
  mglB3 (CLSA_c16690): D-galactose-binding periplasmic protein MglB [K10540]
  mglB4 (CLSA_c16700): D-galactose-binding periplasmic protein MglB [K10540]
  mglB5 (CLSA_c21880): D-galactose-binding periplasmic protein MglB [K10540]
  mglB6 (CLSA_c33130): D-galactose-binding periplasmic protein MglB [K10540]
  mglB7 (CLSA_c34730): D-galactose-binding periplasmic protein MglB [K10540]
  mglB10 (CLSA_c36820): D-galactose-binding periplasmic protein MglB [K10540]
  mglB11 (CLSA_c36830): D-galactose-binding periplasmic protein MglB [K10540]
  mglB12 (CLSA_c37240): D-galactose-binding periplasmic protein MglB [K10540]
  mglB13 (CLSA_c37370): D-galactose-binding periplasmic protein MglB [K10540]
  mocB2 (CLSA_c21900): putative rhizopine-binding protein MocB [K17213]
  pstS (CLSA_c13490): phosphate-binding protein PstS 1 [K02040]
  yqgH (CLSA_c13500): ABC transporter permease protein YqgH [K02037]
  yqgI (CLSA_c13510): ABC transporter permease protein YqgI [K02038]
  pstB1 (CLSA_c13520): phosphate import ATP-binding protein PstB [K02036; EC 7.3.2.1]
  CLSA_c24130: phosphate/phosphite/phosphonate ABC transporter, periplasmic binding protein [K02044]
  CLSA_c24100: ABC-type phosphate/phosphonate transport system, permease component [K02042]
  phnE (CLSA_c24110): phosphonate ABC transporter, permease PhnE [K02042]
  phnC (CLSA_c24120): phosphonates import ATP-binding protein PhnC 2 [K02041; EC 7.3.2.2]
  glnH1 (CLSA_c07440): glutamine-binding periplasmic protein GlnH [K10036]
  glnH2 (CLSA_c07450): glutamine-binding periplasmic protein GlnH [K10036]
  glnP1 (CLSA_c07430): glutamine transport system permease protein GlnP [K10037]
  glnQ1 (CLSA_c07420): glutamine transport ATP-binding protein GlnQ [K10038; EC 7.4.2.1]
  artP (CLSA_c42650): arginine-binding extracellular protein ArtP [K23059]
  artQ2 (CLSA_c42640): arginine transport system permease protein ArtQ [K17077]
  artM (CLSA_c42630): arginine transport ATP-binding protein ArtM [K23060; EC 7.4.2.1]
  CLSA_c33250: extracellular ligand-binding receptor [K01999]
  CLSA_c33300: Leu/Ile/Val-binding protein [K01999]
  CLSA_c33240: hypothetical protein [K01997]
  livH (CLSA_c33290): high-affinity branched-chain amino acid transport system permease protein LivH [K01997]
  braE1 (CLSA_c33230): high-affinity branched-chain amino acid transport system permease protein BraE [K01998]
  braF1 (CLSA_c33220): high-affinity branched-chain amino acid transport ATP-binding protein BraF [K01995]
  braF2 (CLSA_c33270): high-affinity branched-chain amino acid transport ATP-binding protein BraF [K01995]
  livF1 (CLSA_c33210): high-affinity branched-chain amino acid transport ATP-binding protein LivF [K01996]
  livF2 (CLSA_c33260): high-affinity branched-chain amino acid transport ATP-binding protein LivF [K01996]
  metQ (CLSA_c40310): D-methionine-binding lipoprotein MetQ [K02073]
  metI (CLSA_c40320): D-methionine transport system permease protein MetI [K02072]
  metN (CLSA_c40330): methionine import ATP-binding protein MetN [K02071]
  CLSA_c03880: extracellular solute-binding protein, family 5 [K15580]
  oppA (CLSA_c43980): oligopeptide-binding protein OppA [K15580]
  oppB (CLSA_c44020): oligopeptide transport system permease protein OppB [K15581]
  oppC (CLSA_c44010): oligopeptide transport system permease protein OppC [K15582]
  oppD (CLSA_c44000): oligopeptide transport ATP-binding protein OppD [K15583]
  appF (CLSA_c43990): oligopeptide transport ATP-binding protein AppF [K10823]
  CLSA_c05960: periplasmic metal-binding protein [K09815]
  CLSA_c40040: metal transport system membrane protein [K09816]
  CLSA_c40030: metal transport system ATP-binding protein [K09817; EC 7.2.2.20]
  cbiN (CLSA_c32750): cobalt transport protein CbiN [K02009]
  nikMN (CLSA_c17560): fused nickel transport protein NikMN [K02007]
  cbiM (CLSA_c32760): cobalt transport protein CbiM [K02007]
  CLSA_c17570: ABC-type cobalt transport system, permease component CbiQ [K02008]
  cbiQ3 (CLSA_c32780): cobalt ABC transporter, permease protein CbiQ [K02008]
  CLSA_c17580: putative ABC transporter ATP-binding protein [K02006]
  CLSA_c32770: putative ABC transporter ATP-binding protein [K02006]
  bioY (CLSA_c16170): biotin transporter BioY [K03523]
  CLSA_c23520: BioY family protein [K03523]
  CLSA_c28140: hypothetical protein [K03523]
  ecfT (CLSA_c02350): energy-coupling factor transporter transmembrane protein EcfT [K16785]
  cbiQ1 (CLSA_c16990): ABC-type cobalt transport system, permease component CbiQ [K16785]
  cbiQ2 (CLSA_c21600): ABC-type cobalt transport system, permease component CbiQ [K16785]
  CLSA_c32060: cobalt transport protein family protein [K16785]
  ecfA1 (CLSA_c02330): energy-coupling factor transporter ATP-binding protein EcfA1 [K16786; EC 7.-.-.-]
  ecfA3 (CLSA_c21610): energy-coupling factor transporter ATP-binding protein EcfA1 [K16786; EC 7.-.-.-]
  ecfA2 (CLSA_c02340): energy-coupling factor transporter ATP-binding protein EcfA2 [K16787; EC 7.-.-.-]
  CLSA_c21620: putative ABC transporter ATP-binding protein [K16787; EC 7.-.-.-]
  lsrB (CLSA_c21430): autoinducer 2-binding protein LsrB [K10555]
  lsrC (CLSA_c21410): autoinducer 2 import system permease protein LsrC [K10556]
  lsrD (CLSA_c21420): autoinducer 2 import system permease protein LsrD [K10557]
  lsrA (CLSA_c21400): autoinducer 2 import ATP-binding protein LsrA [K10558]
  tagG (CLSA_c42040): teichoic acid translocation permease protein TagG [K09692]
  abcA (CLSA_c42030): ABC transporter protein AbcA [K09693; EC 7.5.2.4]
  CLSA_c06270: lantibiotic ABC superfamily ATP binding cassette transporter, permease protein [K19310]
  CLSA_c06280: ABC superfamily ATP binding cassette transporter permease subunit [K19310]
  CLSA_c40790: hypothetical protein [K19310]
  CLSA_c40800: ABC transporter permease [K19310]
  bcrA1 (CLSA_c06260): bacitracin transport ATP-binding protein BcrA [K19309]
  bcrA6 (CLSA_c40810): bacitracin transport ATP-binding protein BcrA [K19309]
  CLSA_c21240: ABC-2 family transporter protein [K20460]
  CLSA_c21230: hypothetical protein [K20461]
  bcrA5 (CLSA_c21250): bacitracin transport ATP-binding protein BcrA [K20459]
  CLSA_c24500: lantibiotic permease protein spaE/mutE [K20491]
  CLSA_c36720: lantibiotic permease protein spaE/mutE [K20491]
  CLSA_c24490: antibiotic transport-associated permease SpaG/MutG [K20492]
  CLSA_c36710: MutG family lantibiotic protection ABC transporter permease subunit [K20492]
  srtF1 (CLSA_c24510): lantibiotic transport ATP-binding protein SrtF [K20490]
  srtF2 (CLSA_c36730): lantibiotic transport ATP-binding protein SrtF [K20490]
  CLSA_c16650: hypothetical protein [K09811]
  ftsX (CLSA_c43080): cell division protein FtsX [K09811]
  ftsE (CLSA_c43090): cell division ATP-binding protein FtsE [K09812]
  CLSA_c33850: hypothetical protein [K16919]
  ytrB (CLSA_c33860): ABC transporter ATP-binding protein YtrB [K16921]
  ygaD1 (CLSA_c17010): putative multidrug export ATP-binding/permease protein YgaD [K14698; EC 7.-.-.-]
  irtA (CLSA_c17120): iron import ATP-binding/permease protein IrtA [K14698; EC 7.-.-.-]
  ygaD2 (CLSA_c18250): putative multidrug export ATP-binding/permease protein YgaD [K14698; EC 7.-.-.-]
  msbA1 (CLSA_c17020): lipid A export ATP-binding/permease protein MsbA [K14699; EC 7.-.-.-]
  msbA2 (CLSA_c17130): lipid A export ATP-binding/permease protein MsbA [K14699; EC 7.-.-.-]
  msbA3 (CLSA_c18260): lipid A export ATP-binding/permease protein MsbA [K14699; EC 7.-.-.-]
  CLSA_c19430: ABC transporter ATP-binding protein [K18887]
  CLSA_c36890: ABC transporter ATP-binding protein [K18887]
  yfiB (CLSA_c44330): ABC transporter ATP-binding protein YfiB [K18887]
  CLSA_c19440: ABC transporter ATP-binding protein [K18888]
  CLSA_c36880: ABC transporter ATP-binding protein [K18888]
  CLSA_c44320: ABC transporter ATP-binding protein [K18888]
  lagD1 (CLSA_c01140): lactococcin-G-processing and transport ATP-binding protein LagD [K20344]
  lagD2 (CLSA_c02790): lactococcin-G-processing and transport ATP-binding protein LagD [K20344]
  lagD3 (CLSA_c09770): lactococcin-G-processing and transport ATP-binding protein LagD [K20344]
  expZ (CLSA_c20340): nucleotide-binding protein ExpZ [K19350]

The pathway described above: ABC transporters - Clostridium saccharobutylicum
KEGG pathway csb02010
Class: Environmental Information Processing > Membrane transport

The ATP-binding cassette (ABC) transporters form one of the largest known protein families, and are widespread in bacteria, archaea, and eukaryotes. They couple ATP hydrolysis to active transport of a wide variety of substrates such as ions, sugars, lipids, sterols, peptides, proteins, and drugs. The structure of a prokaryotic ABC transporter usually consists of three components; typically two integral membrane proteins each having six transmembrane segments, two peripheral proteins that bind and hydrolyze ATP, and a periplasmic (or lipoprotein) substrate-binding protein. Many of the genes for the three components form operons as in fact observed in many bacterial and archaeal genomes. On the other hand, in a typical eukaryotic ABC transporter, the membrane spanning protein and the ATP-binding protein are fused, forming a multi-domain protein with the membrane-spanning domain (MSD) and the nucleotide-binding domain (NBD).
